MapMan bin: Multi-process regulation > SnRK1-kinase regulatory system > SnRK1 protein kinase complex > regulatory subunit gamma
Species: Spirodela polyrhiza
Database: MapMan bin assignment (PLAZA 5.0)
Identifier: 27.3.1.3
Parent bin: Multi-process regulation > SnRK1-kinase regulatory system > SnRK1 protein kinase complex

Genes assigned to this bin (2):
- Spipo14G0008800
- Spipo4G0052200
